# External stimuli response > pathogen > defense mechanisms > systemic acquired resistance (SAR) > pipecolic acid metabolism > cyclodeaminase (SARD4)

Organism: Citrus clementina
Source: MapMan bin assignment (PLAZA 5.0)

Genes assigned to this bin (1):
- LOC18031285 (protein SAR DEFICIENT 4)

Identifier: 26.9.3.1.5.2
Parent bin: External stimuli response > pathogen > defense mechanisms > systemic acquired resistance (SAR) > pipecolic acid metabolism
